LOC106336836 targets
Brassica oleracea, PlantRegMap

Genes with the motif in their promoter (461):
LOC106292275, LOC106292322, LOC106292389, LOC106292406, LOC106292648, LOC106292684, LOC106292723, LOC106292939, LOC106293012, LOC106293105, LOC106293275, LOC106293358, LOC106293367, LOC106293480, LOC106293680, LOC106293730, LOC106293871, LOC106294036, LOC106294037, LOC106294106, LOC106294120, LOC106294207, LOC106294336, LOC106294521, LOC106294591,
LOC106294619, LOC106294848, LOC106294872, LOC106294906, LOC106295025, LOC106295083, LOC106295162, LOC106295187, LOC106295378, LOC106295399, LOC106295634, LOC106295788, LOC106295867, LOC106295989, LOC106296213, LOC106296360, LOC106296468, LOC106296481, LOC106296523, LOC106296711, LOC106296807, LOC106296811, LOC106296966, LOC106297072, LOC106297127,
LOC106297487, LOC106297557, LOC106297795, LOC106297805, LOC106297916, LOC106298056, LOC106298067, LOC106298161, LOC106298247, LOC106298356, LOC106298360, LOC106298633, LOC106298655, LOC106298733, LOC106298763, LOC106298833, LOC106298886, LOC106299226, LOC106299443, LOC106299532, LOC106299572, LOC106299801, LOC106299844, LOC106299895, LOC106300222,
LOC106300234, LOC106300287, LOC106300341, LOC106300484, LOC106300899, LOC106300923, LOC106301348, LOC106301359, LOC106301465, LOC106301628, LOC106301986, LOC106302025, LOC106302255, LOC106302269, LOC106302359, LOC106302425, LOC106302443, LOC106302494, LOC106302543, LOC106302548, LOC106302778, LOC106302992, LOC106303090, LOC106303201, LOC106303297,
LOC106303370, LOC106303650, LOC106303821, LOC106303905, LOC106303989, LOC106304126, LOC106304297, LOC106304355, LOC106304544, LOC106304668, LOC106304700, LOC106304789, LOC106304794, LOC106304847, LOC106305168, LOC106305417, LOC106305698, LOC106305767, LOC106305832, LOC106305927, LOC106305973, LOC106306250, LOC106306282, LOC106306368, LOC106306384,
LOC106306436, LOC106306532, LOC106306535, LOC106306553, LOC106306598, LOC106306660, LOC106307437, LOC106307490, LOC106307567, LOC106307740, LOC106307983, LOC106308053, LOC106308201, LOC106308232, LOC106308393, LOC106308438, LOC106308469, LOC106308494, LOC106308499, LOC106308508, LOC106308521, LOC106308627, LOC106308644, LOC106308700, LOC106308703,
LOC106308705, LOC106308758, LOC106308956, LOC106308968, LOC106309162, LOC106309202, LOC106309236, LOC106309428, LOC106309453, LOC106309476, LOC106309556, LOC106309603, LOC106309688, LOC106309689, LOC106309837, LOC106310098, LOC106310305, LOC106310507, LOC106310560, LOC106310680, LOC106310763, LOC106310772, LOC106310782, LOC106310820, LOC106311013,
LOC106311188, LOC106311332, LOC106311334, LOC106311465, LOC106311646, LOC106311668, LOC106311769, LOC106311796, LOC106311854, LOC106311976, LOC106312062, LOC106312086, LOC106312182, LOC106312207, LOC106312291, LOC106312558, LOC106312742, LOC106312764, LOC106313222, LOC106313341, LOC106313349, LOC106313495, LOC106313534, LOC106313643, LOC106313778,
LOC106314057, LOC106314193, LOC106314304, LOC106314357, LOC106314383, LOC106314406, LOC106314554, LOC106314751, LOC106314818, LOC106314885, LOC106314965, LOC106315103, LOC106315172, LOC106315177, LOC106315251, LOC106315416, LOC106315575, LOC106315750, LOC106315825, LOC106315992, LOC106316253, LOC106316345, LOC106316389, LOC106316846, LOC106316983,
LOC106317202, LOC106317222, LOC106317428, LOC106317700, LOC106317789, LOC106317838, LOC106317894, LOC106318057, LOC106318394, LOC106318570, LOC106318888, LOC106319077, LOC106319310, LOC106319328, LOC106319574, LOC106319612, LOC106319613, LOC106319628, LOC106319671, LOC106319754, LOC106319810, LOC106319830, LOC106319844, LOC106319892, LOC106319903,
LOC106320110, LOC106320121, LOC106320526, LOC106320565, LOC106320681, LOC106320929, LOC106320982, LOC106321076, LOC106321133, LOC106321322, LOC106321335, LOC106321374, LOC106321409, LOC106321450, LOC106321457, LOC106321568, LOC106321594, LOC106321767, LOC106321803, LOC106321986, LOC106322066, LOC106322294, LOC106322498, LOC106322592, LOC106323087,
LOC106323287, LOC106323302, LOC106323378, LOC106323596, LOC106323686, LOC106324147, LOC106324261, LOC106324457, LOC106324511, LOC106324669, LOC106324736, LOC106324938, LOC106325092, LOC106325185, LOC106325538, LOC106325572, LOC106325613, LOC106325778, LOC106325814, LOC106325836, LOC106325918, LOC106325966, LOC106325976, LOC106326047, LOC106326292,
LOC106326417, LOC106326431, LOC106326585, LOC106326605, LOC106326668, LOC106326722, LOC106326873, LOC106326943, LOC106327140, LOC106327191, LOC106327291, LOC106327309, LOC106327313, LOC106327932, LOC106328028, LOC106328030, LOC106328292, LOC106328344, LOC106328485, LOC106328489, LOC106328523, LOC106328627, LOC106328651, LOC106328681, LOC106328738,
LOC106328758, LOC106329066, LOC106329105, LOC106329276, LOC106329284, LOC106329338, LOC106329476, LOC106329479, LOC106329616, LOC106329630, LOC106329751, LOC106329782, LOC106329834, LOC106329852, LOC106329882, LOC106329925, LOC106330096, LOC106330227, LOC106330229, LOC106330394, LOC106330576, LOC106330986, LOC106331185, LOC106331240, LOC106331268,
LOC106331280, LOC106331327, LOC106331334, LOC106331471, LOC106331509, LOC106331604, LOC106331667, LOC106331848, LOC106332000, LOC106332098, LOC106332161, LOC106332190, LOC106332229, LOC106332237, LOC106332345, LOC106332380, LOC106332497, LOC106332585, LOC106332612, LOC106332944, LOC106333062, LOC106333547, LOC106333555, LOC106333752, LOC106333906,
LOC106333946, LOC106334045, LOC106334078, LOC106334130, LOC106334398, LOC106334491, LOC106334587, LOC106334611, LOC106334882, LOC106334966, LOC106335158, LOC106335624, LOC106335629, LOC106335648, LOC106335852, LOC106335896, LOC106335911, LOC106336288, LOC106336353, LOC106336356, LOC106336374, LOC106336406, LOC106336511, LOC106336534, LOC106336831,
LOC106336895, LOC106336904, LOC106337296, LOC106337793, LOC106338073, LOC106338164, LOC106338356, LOC106338397, LOC106338485, LOC106338491, LOC106338508, LOC106338733, LOC106338906, LOC106338933, LOC106339361, LOC106339407, LOC106339441, LOC106339453, LOC106339587, LOC106339987, LOC106340077, LOC106340185, LOC106340843, LOC106340853, LOC106340871,
LOC106340990, LOC106341038, LOC106341275, LOC106341358, LOC106341411, LOC106341698, LOC106342003, LOC106342028, LOC106342155, LOC106342628, LOC106342682, LOC106342710, LOC106343166, LOC106343806, LOC106344202, LOC106344398, LOC106344462, LOC106344557, LOC106344618, LOC106344675, LOC106344682, LOC106344888, LOC106345012, LOC106345025, orf108b,
orf115b, orf115d, TRNAC-GCA, TRNAD-GUC, TRNAG-CCC, TRNAK-CUU, TRNAL-CAA, TRNAM-CAU, TRNAS-UGA, TRNAT-AGU, TRNAV-CAC
